Protein lipoylation via endogenous pathway in Hyalangium minutum

Class: Protein modification. Proteins placed by automatic annotation (unreviewed entries).

Sub-pathway: protein N(6)-(lipoyl)lysine from octanoyl-[acyl-carrier-protein]
Step 1 of 2: lipoyl(octanoyl) transferase (EC 2.3.1.181). Genes: lipB (DB31_6573, A0A085WPI5)
  octanoyl-[ACP] + L-lysyl-[protein] = N(6)-octanoyl-L-lysyl-[protein] + holo-[ACP] + H(+) [RHEA:17665]
Step 2 of 2: lipoyl synthase (EC 2.8.1.8). Genes: lipA (DB31_6570, A0A085WPI2)
  [[Fe-S] cluster scaffold protein carrying a second [4Fe-4S](2+) cluster] + N(6)-octanoyl-L-lysyl-[protein] + 2 oxidized [2Fe-2S]-[ferredoxin] + 2 S-adenosyl-L-methionine + 4 H(+) = [[Fe-S] cluster scaffold protein] + N(6)-[(R)-dihydrolipoyl]-L-lysyl-[protein] + 4 Fe(3+) + 2 hydrogen sulfide + 2 5'-deoxyadenosine + 2 L-methionine + 2 reduced [2Fe-2S]-[ferredoxin] [RHEA:16585]
